L-proline biosynthesis in Corynebacterium pyruviciproducens ATCC BAA-1742

Class: Amino-acid biosynthesis. Proteins placed by automatic annotation (unreviewed entries).

Sub-pathway: L-glutamate 5-semialdehyde from L-glutamate
Step 1 of 2: glutamate 5-kinase (EC 2.7.2.11). Genes: proB (HMPREF1219_01137, S2Z6F9)
  L-glutamate + ATP = L-glutamyl 5-phosphate + ADP [RHEA:14877]
Step 2 of 2: glutamate-5-semialdehyde dehydrogenase (EC 1.2.1.41). Genes: proA (HMPREF1219_01136, S3A0D0)
  L-glutamate 5-semialdehyde + phosphate + NADP(+) = L-glutamyl 5-phosphate + NADPH + H(+) [RHEA:19541]

Sub-pathway: L-proline from L-glutamate 5-semialdehyde
Step 1 of 1: pyrroline-5-carboxylate reductase (EC 1.5.1.2). Genes: proC (HMPREF1219_02316, S2ZV22)
  L-proline + NAD(+) = (S)-1-pyrroline-5-carboxylate + NADH + 2 H(+) [RHEA:14105]
  L-proline + NADP(+) = (S)-1-pyrroline-5-carboxylate + NADPH + 2 H(+) [RHEA:14109]
